MapMan bin: Phytohormone action > brassinosteroid > conjugation and degradation
Species: Oropetium thomaeum
Database: MapMan bin assignment (PLAZA 5.0)
Identifier: 11.3.3
Parent bin: Phytohormone action > brassinosteroid
Child terms with annotated genes: Phytohormone action > brassinosteroid > conjugation and degradation > brassinosteroid hydroxylase (CYP72B) (4)

Phytohormone action > brassinosteroid > conjugation and degradation > brassinosteroid hydroxylase (CYP72B) (4):
Ot_Chr1_g18860, Ot_Chr2_gn32860, Ot_Chr3_g07269, Ot_Chr7_g10356
